XMP biosynthesis via de novo pathway in Roseateles asaccharophilus

Class: Purine metabolism. Proteins placed by automatic annotation (unreviewed entries).

Sub-pathway: XMP from IMP
Step 1 of 1: IMP dehydrogenase (EC 1.1.1.205). Genes: guaB (DFR39_106234, A0A4R6MZ72)
  IMP + NAD(+) + H2O = XMP + NADH + H(+) [RHEA:11708]
